MapMan bin: External stimuli response > light > UV-A/blue light > cryptochrome-mediated photoperception > cryptochrome photoreceptor (CRY)
Species: Asparagus officinalis
Database: MapMan bin assignment (PLAZA 5.0)
Identifier: 26.1.2.1.1
Parent bin: External stimuli response > light > UV-A/blue light > cryptochrome-mediated photoperception

Genes assigned to this bin (3):
- evm.TU.AsparagusV1_03.235.V1.1
- evm.TU.AsparagusV1_10.1947.V1.1
- evm.TU.AsparagusV1_01.43.V1.1
